A KEGG organism pathway
Organism: Lolium rigidum (rigid ryegrass) (Eukaryotes > Plants > Monocots > Grass family)
Projected from a reference pathway through KEGG orthologs, so not all of it need apply to this organism.

## Reaction sequence 1 (genes listed for only part of it)
(1) Pyruvate => (R)-2-Methylmalate. Reaction R07399. No gene is listed for this step.
(2) (R)-2-Methylmalate <=> 2-Methylmaleate. (R)-2-Methylmalate <=> 2-Methylmaleate + H2O (R03896, EC 4.2.1.35). Catalysed by 3-isopropylmalate/(R)-2-methylmalate dehydratase large subunit: 124691396; 3-isopropylmalate/(R)-2-methylmalate dehydratase small subunit: 124688000, 124690228.
(3) 2-Methylmaleate <=> D-erythro-3-Methylmalate. 2-Methylmaleate + H2O <=> D-erythro-3-Methylmalate (R03898, EC 4.2.1.35). Catalysed by 3-isopropylmalate/(R)-2-methylmalate dehydratase large subunit: 124691396; 3-isopropylmalate/(R)-2-methylmalate dehydratase small subunit: 124688000, 124690228.
(4) D-erythro-3-Methylmalate <=> 2-Oxobutanoate. 2-Oxobutanoate + CO2 + NADH + H+ <=> D-erythro-3-Methylmalate + NAD+ (R00994, EC 1.1.1.85). Catalysed by 3-isopropylmalate dehydrogenase: 124665856.

## Further reactions
* Pyruvate => (S)-2-Acetolactate. (S)-2-Acetolactate + CO2 <=> 2 Pyruvate (R00226, EC 2.2.1.6). Catalysed by acetolactate synthase I/II/III large subunit: 124659608, 124660586; acetolactate synthase I/III small subunit: 124692632, 124699776.

The pathway described above: C5-Branched dibasic acid metabolism - Lolium rigidum (rigid ryegrass)
KEGG pathway lrd00660
Class: Metabolism > Carbohydrate metabolism
